Butanoate metabolism in Enorma shizhengliae
Subsystem of 2596942.3 (emmamglass/ProbioticsAndWomensHealth), a genome-scale metabolic model of Enorma shizhengliae. It holds 4 reactions and 3 genes.
The model file names no subsystems; reactions are grouped by the subsystem or pathway that their identifiers have in BiGG, VMH, KEGG or MetaCyc, so a group may be only a fragment of its pathway.
The model names genes by KEGG entries, such as arf:AR1Y2_2846. These are probably homologs, not this organism's own genes.

reaction | equation | compartment | EC | gene rule | PMID
rxn25216_c: RXN-8889 | 4-Hydroxybutanoate + Acetyl-CoA ⇌ 4-Hydroxybutyryl-CoA + Acetate | cytosol | 2.8.3.- | arf:AR1Y2_2846 | -
rxn02527_c: rxn02527 | Butanal + NADH + H+ ⇌ n-Butanol + NAD | cytosol | 1.1.1.- | gtl:EP073_02575 | -
rxn19673_c: ENZRXN-201-RXN | NADPH + H+ + Butanal ⇌ NADP + n-Butanol | cytosol | 1.1.1.- | gtl:EP073_02575 | -
rxn34627_c: butanal dehydrogenase | NAD + CoA + Butanal ⇌ NADH + H+ + Butyryl-CoA | cytosol | 1.2.1.10, 1.2.1.57, 1.2.1.87 | caer:CSV91_03400 | -